Vitamin B6 metabolism in Ellagibacter isourolithinifaciens
Subsystem of 2137581.3 (emmamglass/ProbioticsAndWomensHealth), a genome-scale metabolic model of Ellagibacter isourolithinifaciens. It holds 11 reactions and 5 genes.
The model file names no subsystems; reactions are grouped by the subsystem or pathway that their identifiers have in BiGG, VMH, KEGG or MetaCyc, so a group may be only a fragment of its pathway.
The model names genes by KEGG entries, such as rhj:HZY79_12550. These are probably homologs, not this organism's own genes.

1. NAD-dependent threonine 4-phosphate dehydrogenase (rxn03951_c), EC 1.1.1.262
   4-(Phosphonooxy)-threonine + NAD <=> 2-Amino-3-oxo-4-phosphonooxybutyrate + NADH + H+  (cytosol)
   Genes: rhj:HZY79_12550

2. rxn05116 (rxn05116_c)
   H+ + 2-Amino-3-oxo-4-phosphonooxybutyrate => 3-Amino-2-oxopropyl phosphate + CO2  (cytosol)
   Genes: rhj:HZY79_12550

3. Pyridoxine:oxygen oxidoreductase (deaminating) (rxn01252_c), EC 1.1.3.12, 1.4.3.5
   Pyridoxol + O2 => Pyridoxal + H2O2  (cytosol)
   Genes: bih:BIP78_1183

4. Rxnbwi-11.D (rxn38691_c), EC 2.7.1.35
   ATP + Pyridoxal <=> ADP + Pyridoxal phosphate + H+  (cytosol)
   Genes: ele:Elen_2994

5. Pyridoxamine:oxygen oxidoreductase (deaminating) (rxn01251_c), EC 1.4.3.5
   PM + H2O + O2 => NH3 + H2O2 + Pyridoxal  (cytosol)
   Genes: bih:BIP78_1183

6. 2.7.1.35 (Plastidal) (rxn38692_c), EC 2.7.1.-
   ATP + Pyridoxol <=> ADP + H+ + Pyridoxine phosphate  (cytosol)
   Genes: ele:Elen_2994

7. 1.4.3.5 (Plastidal) (rxn38693_c)
   Pyridoxine phosphate + O2 => Pyridoxal phosphate + H2O2  (cytosol)
   Genes: bih:BIP78_1183

8. 2.7.1.35 (Plastidal) (rxn38694_c)
   ATP + PM <=> ADP + H+ + Pyridoxamine phosphate  (cytosol)
   Genes: ele:Elen_2994

9. 1.4.3.5 (Plastidal) (rxn31960_c)
   Pyridoxamine phosphate + H2O + O2 => NH3 + Pyridoxal phosphate + H2O2  (cytosol)
   Genes: bih:BIP78_1183

10. O-Phospho-4-hydroxy-L-threonine:2-oxoglutarate aminotransferase (rxn03445_c), EC 2.6.1.52
   4-(Phosphonooxy)-threonine + 2-Oxoglutarate <=> 2-Oxo-3-hydroxy-4-phosphobutanoate + L-Glutamate  (cytosol)
   Genes: aeq:AEQU_0926

11. O-Phospho-4-hydroxy-L-threonine phospho-lyase (adding water) (rxn03446_c), EC 4.2.3.1
   H2O + 4-(Phosphonooxy)-threonine => 4-Hydroxy-L-threonine + Phosphate  (cytosol)
   Genes: aeq:AEQU_1807

Genes: rhj:HZY79_12550, bih:BIP78_1183, ele:Elen_2994, aeq:AEQU_0926, aeq:AEQU_1807